L-threonine biosynthesis in Halomonas caseinilytica

Class: Amino-acid biosynthesis. Proteins placed by automatic annotation (unreviewed entries).

Sub-pathway: L-threonine from L-aspartate
Step 1 of 5: aspartate kinase (EC 2.7.2.4). Genes: SAMN05192556_102192 (A0A1M6R1B3)
  L-aspartate + ATP = 4-phospho-L-aspartate + ADP [RHEA:23776]
Step 2 of 5: aspartate-semialdehyde dehydrogenase (EC 1.2.1.11). Genes: asd (SAMN05192556_104173, A0A1M6U7R6)
  L-aspartate 4-semialdehyde + phosphate + NADP(+) = 4-phospho-L-aspartate + NADPH + H(+) [RHEA:24284]
Step 3 of 5: homoserine dehydrogenase (EC 1.1.1.3). Genes: SAMN05192556_10272 (A0A1M6QP37)
  L-homoserine + NAD(+) = L-aspartate 4-semialdehyde + NADH + H(+) [RHEA:15757]
Step 4 of 5: homoserine kinase (EC 2.7.1.39). Genes: thrB (SAMN05192556_10936, A0A1M6YMR3)
  L-homoserine + ATP = O-phospho-L-homoserine + ADP + H(+) [RHEA:13985]
Step 5 of 5: threonine synthase (EC 4.2.3.1). Genes: SAMN05192556_10273 (A0A1M6QP20)
  O-phospho-L-homoserine + H2O = L-threonine + phosphate [RHEA:10840]
